# Cysteine and methionine metabolism - Brucella intermedia
KEGG pathway oin00270
Organism: Brucella intermedia (Prokaryotes > Bacteria > Alphaproteobacteria > Brucella)
Projected from a reference pathway through KEGG orthologs, so not all of it need apply to this organism.
Class: Metabolism > Amino acid metabolism

Cysteine and methionine are sulfur-containing amino acids. Cysteine is synthesized from serine through different pathways in different organism groups. In bacteria and plants, cysteine is converted from serine (via acetylserine) by transfer of hydrogen sulfide. In animals, methionine-derived homocysteine is used as sulfur source and its condensation product with serine (cystathionine) is converted to cysteine. Cysteine is metabolized to pyruvate in multiple routes. Methionine is an essential amino acid, which animals cannot synthesize. In bacteria and plants, methionine is synthesized from aspartate. S-Adenosylmethionine (SAM), synthesized from methionine and ATP, is a methyl group donor in many important transfer reactions including DNA methylation for regulation of gene expression. SAM may also be used to regenerate methionine in the methionine salvage pathway.

## Cysteine biosynthesis, serine => cysteine (module M00021, complete in this genome)
1) L-Serine <=> O-Acetyl-L-serine. L-Serine + Acetyl-CoA <=> O-Acetyl-L-serine + CoA (R00586, EC 2.3.1.30). Catalysed by serine O-acetyltransferase: cysE (IAR37_10175).
2) O-Acetyl-L-serine + Hydrogen sulfide => L-Cysteine. O-Acetyl-L-serine + Hydrogen sulfide <=> L-Cysteine + Acetate (R00897, EC 2.5.1.47). Catalysed by cysteine synthase: IAR37_22155.

## Methionine biosynthesis, aspartate => homoserine => methionine (module M00017, partly present)
1) L-Aspartate => 4-Phospho-L-aspartate. ATP + L-Aspartate <=> ADP + 4-Phospho-L-aspartate (R00480, EC 2.7.2.4). Catalysed by aspartate kinase: IAR37_01025.
2) 4-Phospho-L-aspartate => L-Aspartate 4-semialdehyde. L-Aspartate 4-semialdehyde + Orthophosphate + NADP+ <=> 4-Phospho-L-aspartate + NADPH + H+ (R02291, EC 1.2.1.11). Catalysed by aspartate-semialdehyde dehydrogenase: IAR37_19725.
3) L-Aspartate 4-semialdehyde <=> L-Homoserine. L-Homoserine + NAD+ <=> L-Aspartate 4-semialdehyde + NADH + H+ (R01773, EC 1.1.1.3). Catalysed by homoserine dehydrogenase: IAR37_10235. Alternatively: L-Homoserine + NADP+ <=> L-Aspartate 4-semialdehyde + NADPH + H+ (R01775, EC 1.1.1.3). Catalysed by homoserine dehydrogenase: IAR37_10235.
4) L-Homoserine <=> O-Succinyl-L-homoserine. Succinyl-CoA + L-Homoserine <=> CoA + O-Succinyl-L-homoserine (R01777, EC 2.3.1.46). Catalysed by homoserine O-succinyltransferase/O-acetyltransferase: IAR37_18800.
5) O-Succinyl-L-homoserine => L-Cystathionine. Reaction R03260. No gene is listed for this step.
6) From the product of step 3: L-Homoserine => O-Phospho-L-homoserine. Reaction R01771. No gene is listed for this step.
7) O-Phospho-L-homoserine => L-Cystathionine. Reaction R13363. No gene is listed for this step.
8) L-Cystathionine => L-Homocysteine. L-Cystathionine + H2O <=> L-Homocysteine + Ammonia + Pyruvate (R01286, EC 4.4.1.13). Catalysed by cysteine-S-conjugate beta-lyase: IAR37_06760.
9) L-Homocysteine => L-Methionine. 5-Methyltetrahydrofolate + L-Homocysteine <=> Tetrahydrofolate + L-Methionine (R00946, EC 2.1.1.13). Catalysed by 5-methyltetrahydrofolate--homocysteine methyltransferase: metH (IAR37_03670).

## Methionine degradation (module M00035, partly present)
1) L-Methionine => S-Adenosyl-L-methionine. Orthophosphate + Diphosphate + S-Adenosyl-L-methionine <=> ATP + L-Methionine + H2O (R00177, EC 2.5.1.6). Catalysed by S-adenosylmethionine synthetase: IAR37_02510.
2) S-Adenosyl-L-methionine => S-Adenosyl-L-homocysteine. S-Adenosyl-L-methionine + DNA cytosine <=> S-Adenosyl-L-homocysteine + 5-Methylcytosine in DNA (R04858, EC 2.1.1.37). Catalysed by DNA (cytosine-5)-methyltransferase 1: IAR37_03935, IAR37_16405.
3) S-Adenosyl-L-homocysteine => L-Homocysteine. S-Adenosyl-L-homocysteine + H2O <=> Adenosine + L-Homocysteine (R00192, EC 3.13.2.1). Catalysed by adenosylhomocysteinase: IAR37_02155.
4) L-Serine + L-Homocysteine => L-Cystathionine. Reaction R01290. No gene is listed for this step.

## Further reactions
- 5'-Methylthioadenosine => 5-Methylthio-D-ribose. 5'-Methylthioadenosine + H2O <=> Adenine + 5-Methylthio-D-ribose (R01401, EC 3.2.2.9). Catalysed by adenosylhomocysteine nucleosidase: IAR37_19905.
- 5'-Methylthioadenosine => S-Methyl-5-thio-D-ribose 1-phosphate. 5'-Methylthioadenosine + Orthophosphate <=> Adenine + S-Methyl-5-thio-D-ribose 1-phosphate (R01402, EC 2.4.2.28). Catalysed by purine-nucleoside/S-methyl-5'-thioadenosine phosphorylase / adenosine deaminase: pgeF (IAR37_11525).
- S-Adenosyl-L-homocysteine => S-Ribosyl-L-homocysteine. S-Adenosyl-L-homocysteine + H2O <=> S-Ribosyl-L-homocysteine + Adenine (R00194, EC 3.2.2.9). Catalysed by adenosylhomocysteine nucleosidase: IAR37_19905.
- L-Methionine => Methanethiol. L-Methionine + H2O <=> Methanethiol + Ammonia + 2-Oxobutanoate (R00654, EC 4.4.1.11). Catalysed by methionine-gamma-lyase: IAR37_01120.
- Methanethiol => L-Methionine. O-Acetyl-L-homoserine + Methanethiol <=> L-Methionine + Acetate (R00651, EC 2.5.1.49). Catalysed by O-acetylhomoserine (thiol)-lyase: IAR37_07115.
- L-Homoserine => O-Acetyl-L-homoserine. Acetyl-CoA + L-Homoserine <=> CoA + O-Acetyl-L-homoserine (R01776, EC 2.3.1.31). Catalysed by homoserine O-succinyltransferase/O-acetyltransferase: IAR37_18800.
- O-Acetyl-L-homoserine => L-Homocysteine. O-Acetyl-L-homoserine + Hydrogen sulfide <=> L-Homocysteine + Acetate (R01287, EC 2.5.1.49). Catalysed by O-acetylhomoserine (thiol)-lyase: IAR37_07115.
- O-Acetyl-L-homoserine => L-Homocysteine. O-Acetyl-L-homoserine + Thiosulfate + Thioredoxin + H+ <=> L-Homocysteine + Sulfite + Thioredoxin disulfide + Acetate (R02026). Catalysed by O-acetylhomoserine (thiol)-lyase: IAR37_07115.
- 2-Oxobutanoate <=> (S)-2-Aminobutanoate. (S)-2-Aminobutanoate + 2-Oxoglutarate <=> 2-Oxobutanoate + L-Glutamate (R10991, EC 2.6.1.42). Catalysed by branched-chain amino acid aminotransferase: IAR37_11480, IAR37_17445.
- (S)-2-Aminobutanoate => gamma-L-Glutamyl-L-2-aminobutyrate. ATP + L-Glutamate + (S)-2-Aminobutanoate <=> ADP + Orthophosphate + gamma-L-Glutamyl-L-2-aminobutyrate (R10993, EC 6.3.2.2). Catalysed by glutamate---cysteine ligase: IAR37_20195.
- gamma-L-Glutamyl-L-2-aminobutyrate => Ophthalmate. ATP + gamma-L-Glutamyl-L-2-aminobutyrate + Glycine <=> ADP + Orthophosphate + Ophthalmate (R10994, EC 6.3.2.3). Catalysed by glutathione synthase: gshB (IAR37_02365).
- O-Succinyl-L-homoserine => L-Homocysteine. O-Succinyl-L-homoserine + Hydrogen sulfide <=> L-Homocysteine + Succinate (R01288, EC 2.5.1.-). Catalysed by O-succinylhomoserine sulfhydrylase: IAR37_04670.
- L-Cysteine <=> Pyruvate. L-Cysteine + H2O <=> Hydrogen sulfide + Pyruvate + Ammonia (R00782, EC 4.4.1.13). Catalysed by cysteine-S-conjugate beta-lyase: IAR37_06760.
- 3-Sulfino-L-alanine => 3-Sulfinylpyruvate. 3-Sulfino-L-alanine + 2-Oxoglutarate <=> 3-Sulfinylpyruvate + L-Glutamate (R02619, EC 2.6.1.1). Catalysed by aspartate aminotransferase: IAR37_11340, IAR37_13935.
- Mercaptopyruvate => Pyruvate. Mercaptopyruvate + Thioredoxin <=> Hydrogen sulfide + Pyruvate + Thioredoxin disulfide (R03105, EC 2.8.1.2). Catalysed by thiosulfate/3-mercaptopyruvate sulfurtransferase: sseA (IAR37_09105).
- L-Cysteine <=> Mercaptopyruvate. L-Cysteine + 2-Oxoglutarate <=> Mercaptopyruvate + Glutamate (R00896, EC 2.6.1.1). Catalysed by aspartate aminotransferase: IAR37_11340, IAR37_13935.
- L-Cysteate <=> 3-Sulfopyruvate. L-Cysteate + 2-Oxoglutarate <=> 3-Sulfopyruvate + L-Glutamate (R02433, EC 2.6.1.1). Catalysed by aspartate aminotransferase: IAR37_11340, IAR37_13935.
- L-Cysteine <=> D-Cysteine (R00903, EC 5.1.1.10). Catalysed by amino-acid racemase: IAR37_05440.
- L-Cystine => Thiocysteine. L-Cystine + H2O <=> Pyruvate + Ammonia + Thiocysteine (R02408, EC 4.4.1.13). Catalysed by cysteine-S-conjugate beta-lyase: IAR37_06760.
- L-Serine => Dehydroalanine. L-Serine <=> Dehydroalanine + H2O (R00590, EC 4.3.1.17). Catalysed by L-serine dehydratase: IAR37_09740.
- O-Phospho-L-serine <=> 3-Phosphonooxypyruvate. O-Phospho-L-serine + 2-Oxoglutarate <=> 3-Phosphonooxypyruvate + L-Glutamate (R04173, EC 2.6.1.52). Catalysed by phosphoserine aminotransferase: IAR37_00105.
- 3-Phosphonooxypyruvate <=> 3-Phospho-D-glycerate. 3-Phospho-D-glycerate + NAD+ <=> 3-Phosphonooxypyruvate + NADH + H+ (R01513, EC 1.1.1.95). Catalysed by D-3-phosphoglycerate dehydrogenase / 2-oxoglutarate reductase: IAR37_00100, serA (IAR37_15575).
- O-Phospho-L-serine => L-Cysteine. O-Phospho-L-serine + Hydrogen sulfide <=> L-Cysteine + Orthophosphate (R07274, EC 2.5.1.47). Catalysed by cysteine synthase: IAR37_22155.
- (2R)-3-Sulfolactate <=> 3-Sulfopyruvate. (2R)-3-Sulfolactate + NAD+ <=> 3-Sulfopyruvate + NADH + H+ (R07136, EC 1.1.1.37). Catalysed by malate dehydrogenase: mdh (IAR37_01550).

## Other genes on the map
- cysK (IAR37_01130): cysteine synthase
- IAR37_09115: cysteine synthase

## Modules complete in this genome
- Cysteine biosynthesis, serine => cysteine (M00021)
